One subsystem of Minicystis-rosea (paromita98/RECONSTRUCTION-OF-GENOME-SCALE-METABOLIC-MODEL), a genome-scale metabolic model of Minicystis rosea: 3 reactions and 7 genes.

1. 3-oxoadipate:NAD+ oxidoreductase, EC 1.3.1.32
   H+ + NADH + Maleylacetate => NAD + 3-Oxoadipate  (cytosol)
   Genes: NZ_CP016211_1_13020387_13018873 or NZ_CP016211_1_14442494_14441388 or NZ_CP016211_1_15299171_15297720 or NZ_CP016211_1_15517313_15515907 or NZ_CP016211_1_2927564_2926212 or NZ_CP016211_1_3965254_3966495 or NZ_CP016211_1_6728941_6727532
   KEGG R02988; MetaNetX MNXR107871

2. 3-oxoadipate:NADP+ oxidoreductase, EC 1.3.1.32
   H+ + NADPH + Maleylacetate => NADP + 3-Oxoadipate  (cytosol)
   Genes: NZ_CP016211_1_13020387_13018873 or NZ_CP016211_1_14442494_14441388 or NZ_CP016211_1_15299171_15297720 or NZ_CP016211_1_15517313_15515907 or NZ_CP016211_1_2927564_2926212 or NZ_CP016211_1_3965254_3966495 or NZ_CP016211_1_6728941_6727532
   KEGG R02989; MetaNetX MNXR107872

3. maleylacetate reductase, EC 1.3.1.32
   H+ + NADH + 5-Methylmaleylacetate => NAD + 2-Methyl-3-oxoadipate  (cytosol)
   Genes: NZ_CP016211_1_13020387_13018873 or NZ_CP016211_1_14442494_14441388 or NZ_CP016211_1_15299171_15297720 or NZ_CP016211_1_15517313_15515907 or NZ_CP016211_1_2927564_2926212 or NZ_CP016211_1_3965254_3966495 or NZ_CP016211_1_6728941_6727532

Genes: NZ_CP016211_1_13020387_13018873, NZ_CP016211_1_14442494_14441388, NZ_CP016211_1_15299171_15297720, NZ_CP016211_1_15517313_15515907, NZ_CP016211_1_2927564_2926212, NZ_CP016211_1_3965254_3966495, NZ_CP016211_1_6728941_6727532

Subsystem: 4-sulfocatechol degradation